Herpes simplex virus 1 infection - Corvus brachyrhynchos (American crow)
KEGG pathway cbrc05168
Organism: Corvus brachyrhynchos (American crow) (Eukaryotes > Animals > Birds > Passeriformes)
Derived from the reference map by orthology, which does not show that the pathway is active here.
Class: Human Diseases > Infectious disease: viral

Interactions and regulation (reference wiring, genes placed by orthology)
TRAF2/TRAF5 acts indirectly on CHUK/IKBKB (phosphorylation).
CHUK/IKBKB phosphorylates NFKBIA.
ITGB3 activates SRC.
SRC activates SYK.
SYK activates CARD9.
103617360 [TLR2]/103617361 [TLR2] activates MYD88.
MYD88 activates the complex of IRAK4 + TRAF6.
The complex of IRAK4 + TRAF6 activates CHUK and the complex of TAB1/TAB2 + MAP3K7.
The complex of TAB1/TAB2 + MAP3K7 activates CHUK/IKBKB.
CHUK activates IRF7.
IRF7 induces expression of 108449705 [IFNB].
NFKB1 induces expression of 103617954 [BIRC2_3] and NFKB1.
103619027 [C3] binds C5.
TLR3 activates TICAM1.
TICAM1 activates the complex of IRAK4 + TRAF6.
NFKB1 induces expression of IL1B, 103618331 [CCL5]/103625618 [CCL5], IL6 and IL12A/IL12B.

Genes
TRAF2 (103614998): TNF receptor-associated factor 2 isoform X1 [K03173; EC 2.3.2.27]
TRAF5 (103622703): TNF receptor-associated factor 5 isoform X1 [K09849]
IKBKB (103615481): inhibitor of nuclear factor kappa-B kinase subunit beta isoform X1 [K07209; EC 2.7.11.10]
CHUK (103615287): LOW QUALITY PROTEIN: inhibitor of nuclear factor kappa-B kinase subunit alpha [K04467; EC 2.7.11.10]
NFKBIA (103621011): NF-kappa-B inhibitor alpha [K04734]
NFKB1 (103617381): nuclear factor NF-kappa-B p105 subunit [K02580]
103617954: inhibitor of apoptosis protein [K16060]
NECTIN1 (103618581): nectin-1 isoform X1 [K06081]
PTPN11 (103616056): tyrosine-protein phosphatase non-receptor type 11 [K07293; EC 3.1.3.48]
103622297: LOW QUALITY PROTEIN: tyrosine-protein phosphatase non-receptor type 11 [K07293; EC 3.1.3.48]
ITGB3 (103616999): integrin beta-3 [K06493]
SRC (103615574): proto-oncogene tyrosine-protein kinase Src isoform X1 [K05704; EC 2.7.10.2]
SYK (103621369): LOW QUALITY PROTEIN: tyrosine-protein kinase SYK [K05855; EC 2.7.10.2]
CARD9 (103623121): caspase recruitment domain-containing protein 9 isoform X1 [K12794]
108449705: interferon-like [K05415]
103619027: LOW QUALITY PROTEIN: venom factor [K03990]
C5 (103623220): complement C5 [K03994]
103617360: toll-like receptor 2 type-2 [K10159]
103617361: toll-like receptor 2 type-1 [K10159]
MYD88 (103623979): LOW QUALITY PROTEIN: myeloid differentiation primary response protein MyD88 [K04729]
IRF7 (103620899): interferon regulatory factor 7 [K09447]
TLR3 (103622485): toll-like receptor 3 [K05401]
TICAM1 (103621179): TIR domain-containing adapter molecule 1 [K05842]
IRAK4 (103614865): interleukin-1 receptor-associated kinase 4 [K04733; EC 2.7.11.1]
TRAF6 (103620910): TNF receptor-associated factor 6 [K03175; EC 2.3.2.27]
MAP3K7 (103621450): mitogen-activated protein kinase kinase kinase 7 isoform X1 [K04427; EC 2.7.11.25]
TAB1 (103618098): TGF-beta-activated kinase 1 and MAP3K7-binding protein 1 [K04403]
TAB2 (103617060): TGF-beta-activated kinase 1 and MAP3K7-binding protein 2 [K04404]
IL1B (103620337): interleukin-1 beta [K04519]
103618331: C-C motif chemokine 5 [K12499]
103625618: C-C motif chemokine 5-like [K12499]
IL6 (103613552): interleukin-6 [K05405]
IL12A (103615719): interleukin-12 subunit alpha [K05406]
IL12B (103611483): interleukin-12 subunit beta [K05425]
RIGI (103616425): probable ATP-dependent RNA helicase DDX58 [K12646; EC 5.6.2.6]
IFIH1 (103625573): interferon-induced helicase [K12647; EC 5.6.2.6]
